L-proline biosynthesis in Ectothiorhodospira mobilis

Class: Amino-acid biosynthesis. Proteins placed by automatic annotation (unreviewed entries).

Sub-pathway: L-glutamate 5-semialdehyde from L-glutamate
Step 1 of 2: glutamate 5-kinase (EC 2.7.2.11). Genes: proB (SAMN05421721_101279, A0A1I4PHB7)
  L-glutamate + ATP = L-glutamyl 5-phosphate + ADP [RHEA:14877]
Step 2 of 2: glutamate-5-semialdehyde dehydrogenase (EC 1.2.1.41). Genes: proA (SAMN05421721_11213, A0A1I4S267)
  L-glutamate 5-semialdehyde + phosphate + NADP(+) = L-glutamyl 5-phosphate + NADPH + H(+) [RHEA:19541]

Sub-pathway: L-proline from L-glutamate 5-semialdehyde
Step 1 of 1: pyrroline-5-carboxylate reductase (EC 1.5.1.2). Genes: proC (SAMN05421721_11636, A0A1I4SFV4)
  L-proline + NADP(+) = (S)-1-pyrroline-5-carboxylate + NADPH + 2 H(+) [RHEA:14109]
  L-proline + NAD(+) = (S)-1-pyrroline-5-carboxylate + NADH + 2 H(+) [RHEA:14105]
